Pyruvate fermentation to lactate in Wansuia hejianensis

Class: Fermentation. Proteins placed by automatic annotation (unreviewed entries).

Sub-pathway: (S)-lactate from pyruvate
Step 1 of 1: L-lactate dehydrogenase (EC 1.1.1.27). Genes: ldh (H9Q79_07045, A0A7G9GGU0)
  (S)-lactate + NAD(+) = pyruvate + NADH + H(+) [RHEA:23444]
